One subsystem of 196024.108 (emmamglass/ProbioticsAndWomensHealth), a genome-scale metabolic model of Aeromonas dhakensis: 10 reactions and 20 genes.
The model file names no subsystems; reactions are grouped by the subsystem or pathway that their identifiers have in BiGG, VMH, KEGG or MetaCyc, so a group may be only a fragment of its pathway.
Identifiers like pac:PPA2232 are KEGG genes, often of other species, which seem to stand in for this genome's matching genes.

1. Protein-N(pai)-phosphohistidine:sugar N(pai)-phosphotransferase, EC 2.7.1.69
   D-Fructose + Protein N-pros-phosphohistidine <-> D-fructose-1-phosphate + Protein histidine  (cytosol)
   Genes: pac:PPA2232 or fmr:Fuma_03957 or say:TPY_2422 or aaj:BOQ57_06920 or asr:WL1483_2183 or adh:CK627_19050 or adh:CK627_15565

2. Fructose-1-Phosphate Kinase, EC 2.7.1.56
   ATP + D-fructose-1-phosphate <-> ADP + H+ + D-fructose-1,6-bisphosphate  (cytosol)
   Genes: ahd:AI20_08720

3. D-Fructose 1-phosphate D-glyceraldehyde-3-phosphate-lyase, EC 4.1.2.13
   D-fructose-1-phosphate <-> Glycerone-phosphate + D-Glyceraldehyde  (cytosol)
   Genes: ahd:AI20_15340

4. Protein-N(pai)-phosphohistidine:sugar N(pai)-phosphotransferase, EC 2.7.1.69
   D-Mannitol + Protein N-pros-phosphohistidine <-> 1-O-phosphonato-D-mannitol + Protein histidine  (cytosol)
   Genes: hau:Haur_1527 or ahd:AI20_16625 or dat:HRM2_08670 or kom:HR38_22925

5. Protein-N(pai)-phosphohistidine:sugar N(pai)-phosphotransferase, EC 2.7.1.69
   beta-D-Mannose + Protein N-pros-phosphohistidine <-> D-mannose-6-phosphate + Protein histidine  (cytosol)
   Genes: lpq:AF91_15385

6. D-mannose-6-phosphate aldose-ketose-isomerase, EC 5.3.1.8
   D-mannose-6-phosphate <-> 6-O-phosphonato-beta-D-fructofuranose  (cytosol)
   Genes: adh:CK627_18980

7. ATP:D-fructose 6-phosphotransferase, EC 2.7.1.1, 2.7.1.4
   ATP + D-Fructose <-> ADP + H+ + 6-O-phosphonato-beta-D-fructofuranose  (cytosol)
   Genes: adh:CK627_07805 or adh:CK627_10890

8. D-Mannitol-1-Phosphate:Nad+ 5-Oxidoreductase, EC 1.1.1.140
   D-mannitol-1-phosphate + NAD <-> NADH + H+ + 6-O-phosphonato-beta-D-fructofuranose  (cytosol)
   Genes: ahd:AI20_16630

9. D-Mannose 6-phosphate 1,6-phosphomutase, EC 5.4.2.8
   D-Mannose1-phosphate <-> D-mannose-6-phosphate  (cytosol)
   Genes: sgv:B1H19_07690

10. Mannose-1-Phosphate Guanylyltransferase, EC 2.7.7.13
   D-Mannose1-phosphate + GTP -> GDP-mannose + PPi  (cytosol)
   Genes: nio:NITINOP_3384 or sgv:B1H19_07690

Subsystem: Fructose and mannose metabolism